L-idonate degradation

Organism: Sorghum bicolor
Source: SorghumCyc 1.0.1 (computationally predicted pathway/genome database)

Steps:
1. NAD(P)+ + L-idonate => 5-ketogluconate + NAD(P)H (EC 1.1.1.264; 1.1.1.264-RXN)
   no enzyme is linked to this step in the database
2. 5-ketogluconate + NAD(P)H => NAD(P)+ + gluconate (EC 1.1.1.69; GLUCONATE-5-DEHYDROGENASE-RXN)
   no enzyme is linked to this step in the database
3. ATP + gluconate => 6-phospho-D-gluconate + ADP (EC 2.7.1.12; GLUCONOKIN-RXN)
   enzyme: gluconokinase, encoded by Sb10g001210.1 (SB10G001210.1), Sb10g001200.1 (SB10G001200.1)

Genes (2): Sb10g001210.1, Sb10g001200.1

Identifier: IDNCAT-PWY
Synonyms: L-idonic acid catabolism; L-idonate catabolism
Pathway class: Sugar acids
Expected taxonomic range: Bacteria
Evidence: computational
